Removal of superoxide radicals

Organism: Triticum spelta subsp. spelta
Source: Plant Reactome R-TSP-1119403

Inferred computationally, by protein orthology, from the curated rice pathway; names of forms and residue numbers follow that pathway's proteins.

Parent pathway: Reactive oxygen species (ROS) homeostasis

Steps, following the curated links (steps without a link are placed after those that make their inputs):

(1) Superoxide dismutase cytosol
H+ + O2.- => O2 + H2O2
Takes place in: cytosol
Catalyst: Homologues of copper/zinc superoxide dismutase, superoxide dismutase copper chaperone activity
Where:
  O2.- = superoxide
  Homologues of copper/zinc superoxide dismutase = any of TraesTSP2A01G132900, TraesTSP2D01G142600
Follows, from another pathway: RBOHs generate superoxide from oxygen in plasma membrane (in Generation of superoxide radicals)
Next: step 2

(2) Catalase cytosol
2 H2O2 => H2O + O2
Takes place in: cytosol
Catalyst: catalase cytosol
Where:
  catalase cytosol = any of Homologues of OsAPx1 - Cytosolic Ascorbate Peroxidase encoding gene 1-8 (LOC_OS03G17690.1), Homologues of OsAPx4 - Peroxisomal Ascorbate Peroxidase encoding gene 5,8,9 (LOC_OS08G43560.1)
  Homologues of OsAPx1 - Cytosolic Ascorbate Peroxidase encoding gene 1-8 (LOC_OS03G17690.1) = any of TraesTSP4B01G212900, TraesTSP4A01G110200, TraesTSP4D01G212800
  Homologues of OsAPx4 - Peroxisomal Ascorbate Peroxidase encoding gene 5,8,9 (LOC_OS08G43560.1) = any of TraesTSP7B01G189700, TraesTSP7D01G300700, TraesTSP7A01G294700

(3) Superoxide dismutase mt
H+ + O2.- => O2 + H2O2
Takes place in: mitochondrial matrix
Catalyst: Homologues of superoxide dismutase [mitochondrion]
Where:
  Homologues of superoxide dismutase = any of TraesTSP2A01G579200, TraesTSP2D01G590000, TraesTSP2B01G613100
Follows, from another pathway: RBOHs generate superoxide from oxygen during respiration in the mitochondria (in Generation of superoxide radicals)

(4) Superoxide dismutase plastid
2 H+ [plastid stroma] + O2.- [plastid stroma] => H2O2 [plastid stroma] + O2 [plastid]
Catalyst: SOD/SODCC [plastid], superoxide dismutase activity (EC 1.15.1.1)
Where:
  SOD/SODCC = any of Homologues of superoxide dismutase, Homologues of copper/zinc superoxide dismutase
Follows, from another pathway: RBOH generate superoxide from oxygen in plastid (in Generation of superoxide radicals)
Leads on, in another pathway, to: Removal of superoxide radicals

(5) peroxidase (oxidase) activity in extracellular matrix
H2O2 + 2 phenolic donor => 2 phenoxyl radical of a phenolic donor + 2 H2O
Takes place in: extracellular region
Catalyst: Class III peroxidase, peroxidase activity (EC 1.11.1.7)
Where:
  phenoxyl radical of a phenolic donor = phenolic radical donor
  Class III peroxidase = any of Homologues of OsPRX12, Homologues of OsPRX95
  Homologues of OsPRX12 = any of TraesTSP7D01G097100, TraesTSP4A01G420100, TraesTSP7A01G093800
  Homologues of OsPRX95 = any of OsPRX95 (TraesTSP2D01G491000), OsPRX95 (TraesTSP2B01G512300), OsPRX95 (TraesTSP4A01G431600), OsPRX95 (TraesTSP2A01G484200)
Follows, from another pathway: peroxidase (ROS generating) activity in extracellular matrix (in Generation of superoxide radicals)

Members (24): TraesTSP2A01G132900, TraesTSP2A01G484200, TraesTSP2A01G579200, TraesTSP2B01G512300, TraesTSP2B01G613100, TraesTSP2D01G142600, TraesTSP2D01G491000, TraesTSP2D01G590000, TraesTSP4A01G110200, TraesTSP4A01G418700, TraesTSP4A01G420100, TraesTSP4A01G431600, TraesTSP4B01G212900, TraesTSP4D01G212800, TraesTSP7A01G093800, TraesTSP7A01G094600, TraesTSP7A01G294700, TraesTSP7A01G316100, TraesTSP7B01G189700, TraesTSP7B01G213100, TraesTSP7D01G097100, TraesTSP7D01G099100, TraesTSP7D01G300700, TraesTSP7D01G320500